Fatty acid beta-oxidation in Seinonella peptonophila

Class: Lipid metabolism. Proteins placed by automatic annotation (unreviewed entries).

Member: 3-hydroxyacyl-CoA dehydrogenase (EC 1.1.1.35). Genes: SAMN05444392_10817 (A0A1M4Z3T2)
  a (3S)-3-hydroxyacyl-CoA + NAD(+) = a 3-oxoacyl-CoA + NADH + H(+) [RHEA:22432]
